Organism: Rufibacter immobilis. Proteins placed by automatic annotation (unreviewed entries).

Sub-pathway: phenylpyruvate from prephenate
Step 1 of 1: prephenate dehydratase (EC 4.2.1.51). Genes: EFA69_17615 (A0A3M9MQX4)
  prephenate + H(+) = 3-phenylpyruvate + CO2 + H2O [RHEA:21648]

Pathway: L-phenylalanine biosynthesis (amino-acid biosynthesis) in Rufibacter immobilis.
